A KEGG organism pathway
Organism: Halobacterium litoreum (Prokaryotes > Archaea > Methanobacteriota > Halobacterium)
Projected from a reference pathway through KEGG orthologs, so not all of it need apply to this organism.

[Reactions]
trans,trans-Farnesyl diphosphate => Presqualene diphosphate. 2 trans,trans-Farnesyl diphosphate <=> Diphosphate + Presqualene diphosphate (R00702, EC 2.5.1.21). Catalysed by farnesyl-diphosphate farnesyltransferase: LT972_09210, LT972_12210.
Presqualene diphosphate => Squalene. Presqualene diphosphate + NADPH + H+ <=> Diphosphate + Squalene + NADP+ (R02872, EC 2.5.1.21). Catalysed by farnesyl-diphosphate farnesyltransferase: LT972_09210, LT972_12210.

Name of this pathway: Sesquiterpenoid and triterpenoid biosynthesis - Halobacterium litoreum
KEGG pathway hlu00909
Class: Metabolism > Metabolism of terpenoids and polyketides
